One subsystem of 2792979.8 (emmamglass/bacterialvaginosis_interactions), a genome-scale metabolic model of Gardnerella swidsinskii: 4 reactions and 3 genes.
The model file names no subsystems; reactions are grouped by the subsystem or pathway that their identifiers have in BiGG, VMH, KEGG or MetaCyc, so a group may be only a fragment of its pathway.
Identifiers like lagg:B0E33_10030 are KEGG genes, often of other species, which seem to stand in for this genome's matching genes.

1. Acylamide aminohydrolase, EC 3.5.1.4
   Benzamide + H2O => NH3 + Benzoate  (cytosol)
   Genes: lagg:B0E33_10030

2. vanillin:NAD oxidoreductase, EC 1.2.1.67
   Vanillin + H2O + NAD <=> Vanillate + NADH + 2 H+  (cytosol)
   Genes: phr:C6569_00880

3. nitrosobenzene:NADP+ oxidoreductase, EC 1.7.1.-
   Nitrobenzol + NADPH + H+ <=> Nitrosobenzene + H2O + NADP  (cytosol)
   Genes: ag:AAK26512

4. hydroxylaminobenzene:NADP+ oxidoreductase, EC 1.7.1.-
   NADPH + H+ + Nitrosobenzene <=> N-Hydroxyarylamine + NADP  (cytosol)
   Genes: ag:AAK26512

Subsystem: Aminobenzoate degradation